41447 (GEMsforTrophicLevels): Formation and hydrolysis of cholesterol esters (part 1 of 2)
Organism: Seriola dumerili
179 reactions and 7 genes.

1. HMR_3537
   cholesterol-ester plasma pool -> 0.0001 cholesterol-ester-10,13,16,19-docosa + 0.0001 cholesterol-ester-10,13,16-docosa + 0.0001 cholesterol-ester-10-hepta + 0.0001 cholesterol-ester-11,14,17-eico + 0.0001 cholesterol-ester-11,14-eicosa + 0.0001 cholesterol-ester-11-docose + 0.0001 cholesterol-ester-11-eico + 0.0001 cholesterol-ester-12,15,18,21-tetracosa + 0.0001 cholesterol-ester-13,16,19-doco + 0.0001 cholesterol-ester-13,16-docosa + 0.0001 cholesterol-ester-13-docose + 0.0001 cholesterol-ester-13-eicose + 0.0001 cholesterol-ester-13-octade + 0.0001 cholesterol-ester-15-tetra + 0.0041 cholesterol-ester-4,7,10,13,16,19-doco + 0.0001 cholesterol-ester-4,7,10,13,16-docosa + 0.0071 cholesterol-ester-5,8,11,14,17-eico + 0.0001 cholesterol-ester-5,8,11-eico + 0.0001 cholesterol-ester-5-tetra + 0.0001 cholesterol-ester-6,9,12,15,18,21-tetra + 0.0001 cholesterol-ester-6,9,12,15,18-tetraco + 0.0001 cholesterol-ester-6,9,12,15-octa + 0.0001 cholesterol-ester-6,9-octa + 0.0001 cholesterol-ester-7,10,13,16,19-docosa + 0.0001 cholesterol-ester-7,10,13,16-docosa + 0.0406 cholesterol-ester-7-hexa + 0.0001 cholesterol-ester-7-octade + 0.0001 cholesterol-ester-7-tetrade + 0.0001 cholesterol-ester-8,11,14,17-eico + 0.0001 cholesterol-ester-8,11-eico + 0.0001 cholesterol-ester-9,12,15,18,21-tetra + 0.0001 cholesterol-ester-9,12,15,18-tetraco + 0.0001 cholesterol-ester-9-eicose + 0.0001 cholesterol-ester-9-heptade + 0.0001 cholesterol-ester-9-octa + 0.0001 cholesterol-ester-9-tetrade + 0.0518 cholesterol-ester-arach + 0.0001 cholesterol-ester-cis-vac + 0.005 cholesterol-ester-dihomo-gamma + 0.0001 cholesterol-ester-docosa + 0.0001 cholesterol-ester-eico + 0.0001 cholesterol-ester-gamma-lin + 0.0001 cholesterol-ester-heneico + 0.0001 cholesterol-ester-hepta + 0.0001 cholesterol-ester-hexacosa + 0.0001 cholesterol-ester-hexecose + 0.0001 cholesterol-ester-laur + 0.5254 cholesterol-ester-lin + 0.0061 cholesterol-ester-linolen + 0.0081 cholesterol-ester-myrist + 0.0001 cholesterol-ester-nanode + 0.1958 cholesterol-ester-ol + 0.138 cholesterol-ester-palm + 0.0001 cholesterol-ester-palmn + 0.0001 cholesterol-ester-penta + 0.0132 cholesterol-ester-stea + 0.0001 cholesterol-ester-tetraco + 0.0001 cholesterol-ester-trico + 0.0001 cholesterol-ester-tridec  (lysosome)

2. HMR_3584, EC 3.1.1.13
   cholesterol-ester-10,13,16,19-docosa + H2O -> 10,13,16,19-docosatetraenoic acid + cholesterol + H+  (lysosome)
   Genes: LOC111238478 or LOC111238496 or LOC111238495 or LOC111236129 or lipf

3. HMR_3596, EC 3.1.1.13
   cholesterol-ester-10,13,16-docosa + H2O -> 10,13,16-docosatriynoic acid + cholesterol + H+  (lysosome)
   Genes: LOC111238478 or LOC111238496 or LOC111238495 or LOC111236129 or lipf

4. HMR_3549, EC 3.1.1.13
   cholesterol-ester-10-hepta + H2O -> (10Z)-heptadecenoic acid + cholesterol + H+  (lysosome)
   Genes: LOC111238478 or LOC111238496 or LOC111238495 or LOC111236129 or lipf

5. HMR_3582, EC 3.1.1.13
   cholesterol-ester-11,14,17-eico + H2O -> (11Z,14Z,17Z)-eicosatrienoic acid + cholesterol + H+  (lysosome)
   Genes: LOC111238478 or LOC111238496 or LOC111238495 or LOC111236129 or lipf

6. HMR_3594, EC 3.1.1.13
   cholesterol-ester-11,14-eicosa + H2O -> (11Z,14Z)-eicosadienoic acid + cholesterol + H+  (lysosome)
   Genes: LOC111238478 or LOC111238496 or LOC111238495 or LOC111236129 or lipf

7. HMR_3568, EC 3.1.1.13
   cholesterol-ester-11-docose + H2O -> cholesterol + cis-cetoleic acid + H+  (lysosome)
   Genes: LOC111238478 or LOC111238496 or LOC111238495 or LOC111236129 or lipf

8. HMR_3561, EC 3.1.1.13
   cholesterol-ester-11-eico + H2O -> cholesterol + cis-gondoic acid + H+  (lysosome)
   Genes: LOC111238478 or LOC111238496 or LOC111238495 or LOC111236129 or lipf

9. HMR_3585, EC 3.1.1.13
   cholesterol-ester-12,15,18,21-tetracosa + H2O -> 12,15,18,21-tetracosatetraenoic acid + cholesterol + H+  (lysosome)
   Genes: LOC111238478 or LOC111238496 or LOC111238495 or LOC111236129 or lipf

10. HMR_3583, EC 3.1.1.13
   cholesterol-ester-13,16,19-doco + H2O -> 13,16,19-docosatrienoic acid + cholesterol + H+  (lysosome)
   Genes: LOC111238478 or LOC111238496 or LOC111238495 or LOC111236129 or lipf

11. HMR_3595, EC 3.1.1.13
   cholesterol-ester-13,16-docosa + H2O -> (13Z,16Z)-docosadienoic acid + cholesterol + H+  (lysosome)
   Genes: LOC111238478 or LOC111238496 or LOC111238495 or LOC111236129 or lipf

12. HMR_3567, EC 3.1.1.13
   cholesterol-ester-13-docose + H2O -> cholesterol + cis-erucic acid + H+  (lysosome)
   Genes: LOC111238478 or LOC111238496 or LOC111238495 or LOC111236129 or lipf

13. HMR_3560, EC 3.1.1.13
   cholesterol-ester-13-eicose + H2O -> (13Z)-eicosenoic acid + cholesterol + H+  (lysosome)
   Genes: LOC111238478 or LOC111238496 or LOC111238495 or LOC111236129 or lipf

14. HMR_3553, EC 3.1.1.13
   cholesterol-ester-13-octade + H2O -> (13Z)-octadecenoic acid + cholesterol + H+  (lysosome)
   Genes: LOC111238478 or LOC111238496 or LOC111238495 or LOC111236129 or lipf

15. HMR_3571, EC 3.1.1.13
   cholesterol-ester-15-tetra + H2O -> cholesterol + H+ + nervonic acid  (lysosome)
   Genes: LOC111238478 or LOC111238496 or LOC111238495 or LOC111236129 or lipf

16. HMR_3581, EC 3.1.1.13
   cholesterol-ester-4,7,10,13,16,19-doco + H2O -> cholesterol + DHA + H+  (lysosome)
   Genes: LOC111238478 or LOC111238496 or LOC111238495 or LOC111236129 or lipf

17. HMR_3593, EC 3.1.1.13
   cholesterol-ester-4,7,10,13,16-docosa + H2O -> (4Z,7Z,10Z,13Z,16Z)-DPA + cholesterol + H+  (lysosome)
   Genes: LOC111238478 or LOC111238496 or LOC111238495 or LOC111236129 or lipf

18. HMR_3577, EC 3.1.1.13
   cholesterol-ester-5,8,11,14,17-eico + H2O -> cholesterol + EPA + H+  (lysosome)
   Genes: LOC111238478 or LOC111238496 or LOC111238495 or LOC111236129 or lipf

19. HMR_3564, EC 3.1.1.13
   cholesterol-ester-5,8,11-eico + H2O -> cholesterol + H+ + mead acid  (lysosome)
   Genes: LOC111238478 or LOC111238496 or LOC111238495 or LOC111236129 or lipf

20. HMR_3543, EC 3.1.1.13
   cholesterol-ester-5-tetra + H2O -> cholesterol + H+ + physeteric acid  (lysosome)
   Genes: LOC111238478 or LOC111238496 or LOC111238495 or LOC111236129 or lipf

21. HMR_3580, EC 3.1.1.13
   cholesterol-ester-6,9,12,15,18,21-tetra + H2O -> (6Z,9Z,12Z,15Z,18Z,21Z)-THA + cholesterol + H+  (lysosome)
   Genes: LOC111238478 or LOC111238496 or LOC111238495 or LOC111236129 or lipf

22. HMR_3592, EC 3.1.1.13
   cholesterol-ester-6,9,12,15,18-tetraco + H2O -> (6Z,9Z,12Z,15Z,18Z)-TPA + cholesterol + H+  (lysosome)
   Genes: LOC111238478 or LOC111238496 or LOC111238495 or LOC111236129 or lipf

23. HMR_3575, EC 3.1.1.13
   cholesterol-ester-6,9,12,15-octa + H2O -> cholesterol + H+ + stearidonic acid  (lysosome)
   Genes: LOC111238478 or LOC111238496 or LOC111238495 or LOC111236129 or lipf

24. HMR_3557, EC 3.1.1.13
   cholesterol-ester-6,9-octa + H2O -> (6Z,9Z)-octadecadienoic acid + cholesterol + H+  (lysosome)
   Genes: LOC111238478 or LOC111238496 or LOC111238495 or LOC111236129 or lipf

25. HMR_3578, EC 3.1.1.13
   cholesterol-ester-7,10,13,16,19-docosa + H2O -> cholesterol + DPA + H+  (lysosome)
   Genes: LOC111238478 or LOC111238496 or LOC111238495 or LOC111236129 or lipf

26. HMR_3590, EC 3.1.1.13
   cholesterol-ester-7,10,13,16-docosa + H2O -> adrenic acid + cholesterol + H+  (lysosome)
   Genes: LOC111238478 or LOC111238496 or LOC111238495 or LOC111236129 or lipf

27. HMR_3546, EC 3.1.1.13
   cholesterol-ester-7-hexa + H2O -> 7-palmitoleic acid + cholesterol + H+  (lysosome)
   Genes: LOC111238478 or LOC111238496 or LOC111238495 or LOC111236129 or lipf

28. HMR_3556, EC 3.1.1.13
   cholesterol-ester-7-octade + H2O -> (7Z)-octadecenoic acid + cholesterol + H+  (lysosome)
   Genes: LOC111238478 or LOC111238496 or LOC111238495 or LOC111236129 or lipf

29. HMR_3542, EC 3.1.1.13
   cholesterol-ester-7-tetrade + H2O -> (7Z)-tetradecenoic acid + cholesterol + H+  (lysosome)
   Genes: LOC111238478 or LOC111238496 or LOC111238495 or LOC111236129 or lipf

30. HMR_3576, EC 3.1.1.13
   cholesterol-ester-8,11,14,17-eico + H2O -> cholesterol + H+ + omega-3-arachidonic acid  (lysosome)
   Genes: LOC111238478 or LOC111238496 or LOC111238495 or LOC111236129 or lipf

31. HMR_3563, EC 3.1.1.13
   cholesterol-ester-8,11-eico + H2O -> 8,11-eicosadienoic acid + cholesterol + H+  (lysosome)
   Genes: LOC111238478 or LOC111238496 or LOC111238495 or LOC111236129 or lipf

32. HMR_3579, EC 3.1.1.13
   cholesterol-ester-9,12,15,18,21-tetra + H2O -> (9Z,12Z,15Z,18Z,21Z)-TPA + cholesterol + H+  (lysosome)
   Genes: LOC111238478 or LOC111238496 or LOC111238495 or LOC111236129 or lipf

33. HMR_3591, EC 3.1.1.13
   cholesterol-ester-9,12,15,18-tetraco + H2O -> (9Z,12Z,15Z,18Z)-TTA + cholesterol + H+  (lysosome)
   Genes: LOC111238478 or LOC111238496 or LOC111238495 or LOC111236129 or lipf

34. HMR_3562, EC 3.1.1.13
   cholesterol-ester-9-eicose + H2O -> 9-eicosenoic acid + cholesterol + H+  (lysosome)
   Genes: LOC111238478 or LOC111238496 or LOC111238495 or LOC111236129 or lipf

35. HMR_3550, EC 3.1.1.13
   cholesterol-ester-9-heptade + H2O -> 9-heptadecylenic acid + cholesterol + H+  (lysosome)
   Genes: LOC111238478 or LOC111238496 or LOC111238495 or LOC111236129 or lipf

36. HMR_3555, EC 3.1.1.13
   cholesterol-ester-9-octa + H2O -> cholesterol + elaidate + H+  (lysosome)
   Genes: LOC111238478 or LOC111238496 or LOC111238495 or LOC111236129 or lipf

37. HMR_3541, EC 3.1.1.13
   cholesterol-ester-9-tetrade + H2O -> (9E)-tetradecenoic acid + cholesterol + H+  (lysosome)
   Genes: LOC111238478 or LOC111238496 or LOC111238495 or LOC111236129 or lipf

38. HMR_3589, EC 3.1.1.13
   cholesterol-ester-arach + H2O -> arachidonate + cholesterol + H+  (lysosome)
   Genes: LOC111238478 or LOC111238496 or LOC111238495 or LOC111236129 or lipf
   Evidence: PMID 11230747, 8112342

39. HMR_3554, EC 3.1.1.13
   cholesterol-ester-cis-vac + H2O -> cholesterol + cis-vaccenic acid + H+  (lysosome)
   Genes: LOC111238478 or LOC111238496 or LOC111238495 or LOC111236129 or lipf

40. HMR_3588, EC 3.1.1.13
   cholesterol-ester-dihomo-gamma + H2O -> cholesterol + dihomo-gamma-linolenate + H+  (lysosome)
   Genes: LOC111238478 or LOC111238496 or LOC111238495 or LOC111236129 or lipf

41. HMR_3566, EC 3.1.1.13
   cholesterol-ester-docosa + H2O -> behenic acid + cholesterol + H+  (lysosome)
   Genes: LOC111238478 or LOC111238496 or LOC111238495 or LOC111236129 or lipf

42. HMR_3559, EC 3.1.1.13
   cholesterol-ester-eico + H2O -> cholesterol + eicosanoate + H+  (lysosome)
   Genes: LOC111238478 or LOC111238496 or LOC111238495 or LOC111236129 or lipf

43. HMR_3587, EC 3.1.1.13
   cholesterol-ester-gamma-lin + H2O -> cholesterol + gamma-linolenate + H+  (lysosome)
   Genes: LOC111238478 or LOC111238496 or LOC111238495 or LOC111236129 or lipf

44. HMR_3565, EC 3.1.1.13
   cholesterol-ester-heneico + H2O -> cholesterol + H+ + henicosanoic acid  (lysosome)
   Genes: LOC111238478 or LOC111238496 or LOC111238495 or LOC111236129 or lipf

45. HMR_3548, EC 3.1.1.13
   cholesterol-ester-hepta + H2O -> cholesterol + H+ + margaric acid  (lysosome)
   Genes: LOC111238478 or LOC111238496 or LOC111238495 or LOC111236129 or lipf

46. HMR_3572, EC 3.1.1.13
   cholesterol-ester-hexacosa + H2O -> cerotic acid + cholesterol + H+  (lysosome)
   Genes: LOC111238478 or LOC111238496 or LOC111238495 or LOC111236129 or lipf

47. HMR_3573, EC 3.1.1.13
   cholesterol-ester-hexecose + H2O -> cholesterol + H+ + ximenic acid  (lysosome)
   Genes: LOC111238478 or LOC111238496 or LOC111238495 or LOC111236129 or lipf

48. HMR_3538, EC 3.1.1.13
   cholesterol-ester-laur + H2O -> cholesterol + H+ + lauric acid  (lysosome)
   Genes: LOC111238478 or LOC111238496 or LOC111238495 or LOC111236129 or lipf

49. HMR_3586, EC 3.1.1.13
   cholesterol-ester-lin + H2O -> cholesterol + H+ + linoleate  (lysosome)
   Genes: LOC111238478 or LOC111238496 or LOC111238495 or LOC111236129 or lipf
   Evidence: PMID 11230747, 8112342

50. HMR_3574, EC 3.1.1.13
   cholesterol-ester-linolen + H2O -> cholesterol + H+ + linolenate  (lysosome)
   Genes: LOC111238478 or LOC111238496 or LOC111238495 or LOC111236129 or lipf

51. HMR_3540, EC 3.1.1.13
   cholesterol-ester-myrist + H2O -> cholesterol + H+ + myristic acid  (lysosome)
   Genes: LOC111238478 or LOC111238496 or LOC111238495 or LOC111236129 or lipf

52. HMR_3622
   cholesterol-ester plasma pool <-> 0.0001 cholesterol-ester-10,13,16,19-docosa + 0.0001 cholesterol-ester-10,13,16-docosa + 0.0001 cholesterol-ester-10-hepta + 0.0001 cholesterol-ester-11,14,17-eico + 0.0001 cholesterol-ester-11,14-eicosa + 0.0001 cholesterol-ester-11-docose + 0.0001 cholesterol-ester-11-eico + 0.0001 cholesterol-ester-12,15,18,21-tetracosa + 0.0001 cholesterol-ester-13,16,19-doco + 0.0001 cholesterol-ester-13,16-docosa + 0.0001 cholesterol-ester-13-docose + 0.0001 cholesterol-ester-13-eicose + 0.0001 cholesterol-ester-13-octade + 0.0001 cholesterol-ester-15-tetra + 0.0041 cholesterol-ester-4,7,10,13,16,19-doco + 0.0001 cholesterol-ester-4,7,10,13,16-docosa + 0.0071 cholesterol-ester-5,8,11,14,17-eico + 0.0001 cholesterol-ester-5,8,11-eico + 0.0001 cholesterol-ester-5-tetra + 0.0001 cholesterol-ester-6,9,12,15,18,21-tetra + 0.0001 cholesterol-ester-6,9,12,15,18-tetraco + 0.0001 cholesterol-ester-6,9,12,15-octa + 0.0001 cholesterol-ester-6,9-octa + 0.0001 cholesterol-ester-7,10,13,16,19-docosa + 0.0001 cholesterol-ester-7,10,13,16-docosa + 0.0406 cholesterol-ester-7-hexa + 0.0001 cholesterol-ester-7-octade + 0.0001 cholesterol-ester-7-tetrade + 0.0001 cholesterol-ester-8,11,14,17-eico + 0.0001 cholesterol-ester-8,11-eico + 0.0001 cholesterol-ester-9,12,15,18,21-tetra + 0.0001 cholesterol-ester-9,12,15,18-tetraco + 0.0001 cholesterol-ester-9-eicose + 0.0001 cholesterol-ester-9-heptade + 0.0001 cholesterol-ester-9-octa + 0.0001 cholesterol-ester-9-tetrade + 0.0518 cholesterol-ester-arach + 0.0001 cholesterol-ester-cis-vac + 0.005 cholesterol-ester-dihomo-gamma + 0.0001 cholesterol-ester-docosa + 0.0001 cholesterol-ester-eico + 0.0001 cholesterol-ester-gamma-lin + 0.0001 cholesterol-ester-heneico + 0.0001 cholesterol-ester-hepta + 0.0001 cholesterol-ester-hexacosa + 0.0001 cholesterol-ester-hexecose + 0.0001 cholesterol-ester-laur + 0.5254 cholesterol-ester-lin + 0.0061 cholesterol-ester-linolen + 0.0081 cholesterol-ester-myrist + 0.0001 cholesterol-ester-nanode + 0.1958 cholesterol-ester-ol + 0.138 cholesterol-ester-palm + 0.0001 cholesterol-ester-palmn + 0.0001 cholesterol-ester-penta + 0.0132 cholesterol-ester-stea + 0.0001 cholesterol-ester-tetraco + 0.0001 cholesterol-ester-trico + 0.0001 cholesterol-ester-tridec  (endoplasmic reticulum)

53. HMR_3730, EC 3.1.1.13
   cholesterol-ester-10,13,16,19-docosa + H2O -> 10,13,16,19-docosatetraenoic acid + cholesterol + H+  (endoplasmic reticulum)
   Genes: LOC111238478 or LOC111238496 or LOC111238495 or LOC111236129 or lipf

54. Acyl Coenzyme A:Cholesterol O-Acyltransferase, EC 2.3.1.26
   cholesterol + lauroyl-CoA -> cholesterol-ester-laur + CoA  (endoplasmic reticulum)
   Genes: soat1 or ENSSDUG00000018863

55. Steryl-Ester Acylhydrolase, EC 3.1.1.13
   cholesterol-ester-laur + H2O -> cholesterol + H+ + lauric acid  (endoplasmic reticulum)
   Genes: LOC111238478 or LOC111238496 or LOC111238495 or LOC111236129 or lipf

56. Acyl Coenzyme A:Cholesterol O-Acyltransferase, EC 2.3.1.26
   cholesterol + tridecanoyl-CoA -> cholesterol-ester-tridec + CoA  (endoplasmic reticulum)
   Genes: soat1 or ENSSDUG00000018863

57. Steryl-Ester Acylhydrolase, EC 3.1.1.13
   cholesterol-ester-tridec + H2O -> cholesterol + H+ + tridecylic acid  (endoplasmic reticulum)
   Genes: LOC111238478 or LOC111238496 or LOC111238495 or LOC111236129 or lipf

58. Acyl Coenzyme A:Cholesterol O-Acyltransferase, EC 2.3.1.26
   cholesterol + myristoyl-CoA -> cholesterol-ester-myrist + CoA  (endoplasmic reticulum)
   Genes: soat1 or ENSSDUG00000018863

59. Steryl-Ester Acylhydrolase, EC 3.1.1.13
   cholesterol-ester-myrist + H2O -> cholesterol + H+ + myristic acid  (endoplasmic reticulum)
   Genes: LOC111238478 or LOC111238496 or LOC111238495 or LOC111236129 or lipf

60. Acyl Coenzyme A:Cholesterol O-Acyltransferase, EC 2.3.1.26
   (9E)-tetradecenoyl-CoA + cholesterol -> cholesterol-ester-9-tetrade + CoA  (endoplasmic reticulum)
   Genes: soat1 or ENSSDUG00000018863

61. Steryl-Ester Acylhydrolase, EC 3.1.1.13
   cholesterol-ester-9-tetrade + H2O -> (9E)-tetradecenoic acid + cholesterol + H+  (endoplasmic reticulum)
   Genes: LOC111238478 or LOC111238496 or LOC111238495 or LOC111236129 or lipf

62. Acyl Coenzyme A:Cholesterol O-Acyltransferase, EC 2.3.1.26
   (7Z)-tetradecenoyl-CoA + cholesterol -> cholesterol-ester-7-tetrade + CoA  (endoplasmic reticulum)
   Genes: soat1 or ENSSDUG00000018863

63. Steryl-Ester Acylhydrolase, EC 3.1.1.13
   cholesterol-ester-7-tetrade + H2O -> (7Z)-tetradecenoic acid + cholesterol + H+  (endoplasmic reticulum)
   Genes: LOC111238478 or LOC111238496 or LOC111238495 or LOC111236129 or lipf

64. Acyl Coenzyme A:Cholesterol O-Acyltransferase, EC 2.3.1.26
   5-tetradecenoyl-CoA + cholesterol -> cholesterol-ester-5-tetra + CoA  (endoplasmic reticulum)
   Genes: soat1 or ENSSDUG00000018863

65. Steryl-Ester Acylhydrolase, EC 3.1.1.13
   cholesterol-ester-5-tetra + H2O -> cholesterol + H+ + physeteric acid  (endoplasmic reticulum)
   Genes: LOC111238478 or LOC111238496 or LOC111238495 or LOC111236129 or lipf

66. Acyl Coenzyme A:Cholesterol O-Acyltransferase, EC 2.3.1.26
   cholesterol + pentadecanoyl-CoA -> cholesterol-ester-penta + CoA  (endoplasmic reticulum)
   Genes: soat1 or ENSSDUG00000018863

67. Steryl-Ester Acylhydrolase, EC 3.1.1.13
   cholesterol-ester-penta + H2O -> cholesterol + H+ + pentadecylic acid  (endoplasmic reticulum)
   Genes: LOC111238478 or LOC111238496 or LOC111238495 or LOC111236129 or lipf

68. HMR_3632, EC 2.3.1.26
   cholesterol + palmitoyl-CoA -> cholesterol-ester-palm + CoA  (endoplasmic reticulum)
   Genes: soat1 or ENSSDUG00000018863
   Evidence: PMID 2760547, 7822296, 9242919

69. HMR_3691, EC 3.1.1.13
   cholesterol-ester-palm + H2O -> cholesterol + H+ + palmitate  (endoplasmic reticulum)
   Genes: LOC111238478 or LOC111238496 or LOC111238495 or LOC111236129 or lipf
   Evidence: PMID 11230747, 8112342

70. Acyl Coenzyme A:Cholesterol O-Acyltransferase, EC 2.3.1.26
   7-hexadecenoyl-CoA + cholesterol -> cholesterol-ester-7-hexa + CoA  (endoplasmic reticulum)
   Genes: soat1 or ENSSDUG00000018863

71. Steryl-Ester Acylhydrolase, EC 3.1.1.13
   cholesterol-ester-7-hexa + H2O -> 7-palmitoleic acid + cholesterol + H+  (endoplasmic reticulum)
   Genes: LOC111238478 or LOC111238496 or LOC111238495 or LOC111236129 or lipf

72. HMR_3634, EC 2.3.1.26
   cholesterol + palmitoleoyl-CoA -> cholesterol-ester-palmn + CoA  (endoplasmic reticulum)
   Genes: soat1 or ENSSDUG00000018863
   Evidence: PMID 2760547, 7822296, 9242919

73. HMR_3693, EC 3.1.1.13
   cholesterol-ester-palmn + H2O -> cholesterol + H+ + palmitolate  (endoplasmic reticulum)
   Genes: LOC111238478 or LOC111238496 or LOC111238495 or LOC111236129 or lipf
   Evidence: PMID 11230747, 8112342

74. Acyl Coenzyme A:Cholesterol O-Acyltransferase, EC 2.3.1.26
   cholesterol + heptadecanoyl-CoA -> cholesterol-ester-hepta + CoA  (endoplasmic reticulum)
   Genes: soat1 or ENSSDUG00000018863

75. Steryl-Ester Acylhydrolase, EC 3.1.1.13
   cholesterol-ester-hepta + H2O -> cholesterol + H+ + margaric acid  (endoplasmic reticulum)
   Genes: LOC111238478 or LOC111238496 or LOC111238495 or LOC111236129 or lipf

76. Acyl Coenzyme A:Cholesterol O-Acyltransferase, EC 2.3.1.26
   (10Z)-heptadecenoyl-CoA + cholesterol -> cholesterol-ester-10-hepta + CoA  (endoplasmic reticulum)
   Genes: soat1 or ENSSDUG00000018863

77. Steryl-Ester Acylhydrolase, EC 3.1.1.13
   cholesterol-ester-10-hepta + H2O -> (10Z)-heptadecenoic acid + cholesterol + H+  (endoplasmic reticulum)
   Genes: LOC111238478 or LOC111238496 or LOC111238495 or LOC111236129 or lipf

78. Acyl Coenzyme A:Cholesterol O-Acyltransferase, EC 2.3.1.26
   9-heptadecenoyl-CoA + cholesterol -> cholesterol-ester-9-heptade + CoA  (endoplasmic reticulum)
   Genes: soat1 or ENSSDUG00000018863

79. Steryl-Ester Acylhydrolase, EC 3.1.1.13
   cholesterol-ester-9-heptade + H2O -> 9-heptadecylenic acid + cholesterol + H+  (endoplasmic reticulum)
   Genes: LOC111238478 or LOC111238496 or LOC111238495 or LOC111236129 or lipf

80. HMR_3638, EC 2.3.1.26
   cholesterol + stearoyl-CoA -> cholesterol-ester-stea + CoA  (endoplasmic reticulum)
   Genes: soat1 or ENSSDUG00000018863
   Evidence: PMID 2760547, 7822296, 9242919

81. HMR_3697, EC 3.1.1.13
   cholesterol-ester-stea + H2O -> cholesterol + H+ + stearate  (endoplasmic reticulum)
   Genes: LOC111238478 or LOC111238496 or LOC111238495 or LOC111236129 or lipf
   Evidence: PMID 11230747, 8112342

82. Acyl Coenzyme A:Cholesterol O-Acyltransferase, EC 2.3.1.26
   (13Z)-octadecenoyl-CoA + cholesterol -> cholesterol-ester-13-octade + CoA  (endoplasmic reticulum)
   Genes: soat1 or ENSSDUG00000018863

83. Steryl-Ester Acylhydrolase, EC 3.1.1.13
   cholesterol-ester-13-octade + H2O -> (13Z)-octadecenoic acid + cholesterol + H+  (endoplasmic reticulum)
   Genes: LOC111238478 or LOC111238496 or LOC111238495 or LOC111236129 or lipf